Organism: Flintibacter faecis. Proteins placed by automatic annotation (unreviewed entries).

Member: glucose-1-phosphate adenylyltransferase (EC 2.7.7.27). Genes: glgC (H8S55_02470, A0A8J6J239)
  alpha-D-glucose 1-phosphate + ATP + H(+) = ADP-alpha-D-glucose + diphosphate [RHEA:12120]
Member: starch synthase (EC 2.4.1.21). Genes: glgA (H8S55_02480, A0A8J6IYD3)
  [(1->4)-alpha-D-glucosyl](n) + ADP-alpha-D-glucose = [(1->4)-alpha-D-glucosyl](n+1) + ADP + H(+) [RHEA:18189]
Other members. Genes: glgB (H8S55_02465, A0A8J6J298)

Pathway: glycogen biosynthesis (glycan biosynthesis) in Flintibacter faecis.
